Organism: Glutamicibacter creatinolyticus. Proteins placed by automatic annotation (unreviewed entries).

Member: gamma-glutamyltransferase (EC 2.3.2.2); glutathione gamma-glutamate hydrolase (EC 3.4.19.13). Genes: GcLGCM259_0229 (A0A5B7WPZ4)
  an N-terminal (5-L-glutamyl)-[peptide] + an alpha-amino acid = 5-L-glutamyl amino acid + an N-terminal L-alpha-aminoacyl-[peptide] [RHEA:23904]
  glutathione + H2O = L-cysteinylglycine + L-glutamate [RHEA:28807]
  an S-substituted glutathione + H2O = an S-substituted L-cysteinylglycine + L-glutamate [RHEA:59468]

Pathway: glutathione metabolism (sulfur metabolism) in Glutamicibacter creatinolyticus.
